# Aktip
Organism: Rattus norvegicus (translated from human by orthology)
Identifier: A0A8I6GA43

Regulation collected from pathway and interaction resources:
1. Akt1 (RAC-alpha serine/threonine-protein kinase) acts on Aktip [HPRD, PhosphoPoint, SPIKE; PMID 14749367, 16189514]
2. Pdpk1 acts on Aktip [HPRD, PhosphoPoint, SPIKE; PMID 14749367, 16189514]
3. Binding partners, no direction known: A0A8I6A5Y4 [HPRD, SPIKE; PMID 16169070]; A6HZB5 [HPRD, SPIKE; PMID 16169070]; Ass1 [HPRD, SPIKE; PMID 16169070]; Cep126 [HPRD, SPIKE; PMID 16169070, 17145710]; Exoc7 [HPRD, SPIKE; PMID 16169070]; F7F4N6 [HINT, Lit-BM-17; PMID 33961781, 23414517, 26186194]; Fhip1a [HINT, IntAct; PMID 32073997, 33961781]; Fhip1b [HINT, HPRD; PMID 32073997, 33961781, 18799622]; Gtf3c1 [HPRD, SPIKE; PMID 16169070]; Hook1 [HINT, HPRD, HuRI, IntAct, Lit-BM-17, SPIKE; PMID 17353931, 18799622, 32073997, 33961781, 25416956, 32296183, 26186194, 17145710]; Hook2 [HINT, HPRD, HuRI, IntAct, Lit-BM-17, SPIKE; PMID 18799622, 32073997, 33961781, 16189514, 23414517, 31515488, 26186194]; Hook3 [HINT, HPRD, IntAct, Lit-BM-17; PMID 18799622, 32073997, 33961781, 23414517, 26186194]; Immt [HPRD, SPIKE; PMID 16169070, 16713569]; Twnk [HPRD, SPIKE; PMID 16169070]; Utp14a [HPRD, SPIKE; PMID 16169070]